A KEGG organism pathway
Organism: Pediococcus siamensis (Prokaryotes > Bacteria > Bacilli > Pediococcus)
The steps and any description are KEGG's general ones. This genome's genes are matched to them by orthology.
Only part of this genome's gene assignments is listed here.

## Reactions
- UDP-N-acetylmuramoyl-L-alanine => UDP-N-acetylmuramoyl-L-alanyl-D-glutamate. ATP + UDP-N-acetylmuramoyl-L-alanine + D-Glutamate <=> ADP + Orthophosphate + UDP-N-acetylmuramoyl-L-alanyl-D-glutamate (R02783, EC 6.3.2.9). Catalysed by UDP-N-acetylmuramoylalanine--D-glutamate ligase: murD (ACLJJ6_03735).
- UDPMurNAc(oyl-L-Ala-D-gamma-Glu-L-Lys-D-Ala-D-Ala) + di-trans,poly-cis-Undecaprenyl phosphate => MurAc(oyl-L-Ala-D-gamma-Glu-L-Lys-D-Ala-D-Ala)-diphospho-undecaprenol. UDPMurNAc(oyl-L-Ala-D-gamma-Glu-L-Lys-D-Ala-D-Ala) + di-trans,poly-cis-Undecaprenyl phosphate <=> UMP + MurAc(oyl-L-Ala-D-gamma-Glu-L-Lys-D-Ala-D-Ala)-diphospho-undecaprenol (R05629, EC 2.7.8.13). Catalysed by phospho-N-acetylmuramoyl-pentapeptide-transferase: mraY (ACLJJ6_03730).
- MurAc(oyl-L-Ala-D-gamma-Glu-L-Lys-D-Ala-D-Ala)-diphospho-undecaprenol => Undecaprenyl-diphospho-N-acetylmuramoyl-(N-acetylglucosamine)-L-alanyl-gamma-D-glutamyl-L-lysyl-D-alanyl-D-alanine. MurAc(oyl-L-Ala-D-gamma-Glu-L-Lys-D-Ala-D-Ala)-diphospho-undecaprenol + UDP-N-acetyl-alpha-D-glucosamine <=> Undecaprenyl-diphospho-N-acetylmuramoyl-(N-acetylglucosamine)-L-alanyl-gamma-D-glutamyl-L-lysyl-D-alanyl-D-alanine + UDP (R05662, EC 2.4.1.227). Catalysed by UDP-N-acetylglucosamine--N-acetylmuramyl-(pentapeptide) pyrophosphoryl-undecaprenol N-acetylglucosamine transferase: murG (ACLJJ6_03740).
- UDP-N-acetylmuramoyl-L-alanyl-D-glutamyl-6-carboxy-L-lysyl-D-alanyl-D-alanine + di-trans,poly-cis-Undecaprenyl phosphate => Undecaprenyl-diphospho-N-acetylmuramoyl-L-alanyl-D-glutamyl-meso-2,6-diaminopimeloyl-D-alanyl-D-alanine. UDP-N-acetylmuramoyl-L-alanyl-D-glutamyl-6-carboxy-L-lysyl-D-alanyl-D-alanine + di-trans,poly-cis-Undecaprenyl phosphate <=> UMP + Undecaprenyl-diphospho-N-acetylmuramoyl-L-alanyl-D-glutamyl-meso-2,6-diaminopimeloyl-D-alanyl-D-alanine (R05630, EC 2.7.8.13). Catalysed by phospho-N-acetylmuramoyl-pentapeptide-transferase: mraY.
- Undecaprenyl-diphospho-N-acetylmuramoyl-L-alanyl-D-glutamyl-meso-2,6-diaminopimeloyl-D-alanyl-D-alanine => Undecaprenyl-diphospho-N-acetylmuramoyl-(N-acetylglucosamine)-L-alanyl-D-glutamyl-meso-2,6-diaminopimeloyl-D-alanyl-D-alanine. Undecaprenyl-diphospho-N-acetylmuramoyl-L-alanyl-D-glutamyl-meso-2,6-diaminopimeloyl-D-alanyl-D-alanine + UDP-N-acetyl-alpha-D-glucosamine <=> Undecaprenyl-diphospho-N-acetylmuramoyl-(N-acetylglucosamine)-L-alanyl-D-glutamyl-meso-2,6-diaminopimeloyl-D-alanyl-D-alanine + UDP (R05032, EC 2.4.1.227). Catalysed by UDP-N-acetylglucosamine--N-acetylmuramyl-(pentapeptide) pyrophosphoryl-undecaprenol N-acetylglucosamine transferase: murG.

This pathway is Peptidoglycan biosynthesis - Pediococcus siamensis.
KEGG pathway psis00550
Class: Metabolism > Glycan biosynthesis and metabolism

Peptidoglycan is a macromolecule made of long aminosugar strands cross-linked by short peptides. It forms the cell wall in bacteria surrounding the cytoplasmic membrane. The glycan strands are typically comprised of repeating N-acetylglucosamine (GlcNAc) and N-acetylmuramic acid (MurNAc) disaccharides. Each MurNAc is linked to a peptide of three to five amino acid residues. Disaccharide subunits are first assembled on the cytoplasmic side of the bacterial membrane on a polyisoprenoid anchor (lipid I and II). Polymerization of disaccharide subunits by transglycosylases and cross-linking of glycan strands by transpeptidases occur on the other side of the membrane. Bacterial cell wall biosynthesis inhibitors form a major class of antibiotics.
